GDP-L-fucose biosynthesis via de novo pathway in Dracunculus medinensis

Class: Nucleotide-sugar biosynthesis. Proteins placed by automatic annotation (unreviewed entries).

Other members. Genes: DME_LOCUS9528 (A0A0N4UG23), DME_LOCUS8993 (A0A158Q4M0)
